AGORA2 Propionibacterium propionicum F0230a: genome-scale metabolic model of Propionibacterium propionicum F0230a (version 2.01)
AGORA2 reconstructs the metabolism of human-associated microbes: drafts from KBase/ModelSEED refined with the DEMETER pipeline (Heinken et al. 2023, PMID 36658342).

The model has 1208 reactions, 1108 metabolites and 824 genes. Metabolites by compartment: cytoplasm 984, extracellular 124.
Reactions are grouped by the subsystem they have in other AGORA2 strains.

Subsystems (reactions, genes):
- Exchange/demand reaction: 138, 107
- Transport, extracellular: 133, 102
- Glycerophospholipid metabolism: 129, 27
- Fatty acid synthesis: 113, 16
- Nucleotide interconversion: 52, 29
- Cell wall biosynthesis: 47, 29
- Valine, leucine, and isoleucine metabolism: 32, 22
- Folate metabolism: 30, 21
- Vitamin B12 metabolism: 29, 36
- Glycolysis/gluconeogenesis: 28, 36
- Citric acid cycle: 21, 19
- Pentose phosphate pathway: 20, 23
- Peptide metabolism: 18, 4
- Glycine, serine, alanine, and threonine metabolism: 18, 23
- Arginine and proline metabolism: 17, 15
- Methionine and cysteine metabolism: 17, 17
- Starch and sucrose metabolism: 16, 13
- Histidine metabolism: 15, 15
- Respiration: 15, 36
- Fructose and mannose metabolism: 15, 13
- NAD metabolism: 15, 15
- Pyruvate metabolism: 14, 19
- Terpenoid backbone biosynthesis: 14, 8
- Lysine metabolism: 13, 12
- Pyrimidine catabolism: 13, 9
- Aminosugar metabolism: 12, 11
- Propanoate metabolism: 11, 21
- Purine catabolism: 11, 10
- Purine synthesis: 11, 12
- Phenylalanine metabolism: 11, 14
- CoA synthesis: 10, 10
- Vitamin B6 metabolism: 10, 10
- Ubiquinone and other terpenoid-quinone biosynthesis: 10, 9
- Alanine and aspartate metabolism: 9, 10
- Tryptophan metabolism: 9, 14
- Pyrimidine synthesis: 9, 12
- Heme synthesis: 9, 9
- Pentose and glucuronate interconversions: 8, 11
- Thiamine metabolism: 8, 11
- Urea cycle: 7, 6
- Vitamin B2 metabolism: 7, 7
- Inositol phosphate metabolism: 6, 11
- Galactose metabolism: 6, 8
- Glutamate metabolism: 6, 7
- Squalene and cholesterol synthesis: 5, 8
- Plant polysaccharide degradation: 5, 6
- Tyrosine metabolism: 4, 8
- Nucleotide salvage pathway: 4, 4
- Biotin metabolism: 4, 4
- Cholesterol metabolism: 4, 3
- Unassigned: 4, 4
- Butanoate metabolism: 3, 4
- Glyoxylate and dicarboxylate metabolism: 3, 4
- Beta-alanine metabolism: 2, 2
- Fatty acid oxidation: 2, 11
- Glutathione metabolism: 2, 4
- Benzoate degradation: 2, 4
- Lipopolysaccharide biosynthesis: 2, 2
- tRNA Charging: 2, 2
- Bile acid synthesis: 2, 4
- ROS detoxification: 2, 2
- Sulfur metabolism: 2, 2
- Drug metabolism: 1, 1
- Heparan sulfate degradation: 1, 1
- Tetrahydrobiopterin metabolism: 1, 1
- Miscellaneous: 1, 1
- O-glycan degradation: 1, 1
- Nitrogen metabolism: 1, 1
- Oxidative phosphorylation: 1, 1
- Vitamin A metabolism: 1, 3
- Lipoate metabolism: 1, 1
- Others: 1, 1
- CoA catabolism: 1, 1
- Reactions with no subsystem: 1, 0

Biomass reaction biomass475: 0.0030965 10-Formyltetrahydrofolate + 0.0030965 2-Demethylmenaquinone 8 + 0.0030965 5-Methyltetrahydrofolate + 0.0030965 acyl carrier protein + 0.025011 Peptidoglycan polymer (n subunits) + 0.0030965 Adenosylcobalamin + 0.42793 L-alanine + 0.0030965 S-Adenosyl-L-methionine + 0.2467 L-arginine + 0.20083 L-asparagine + 0.20083 L-aspartate + 40.1102 ATP + 0.0030965 calcium(2+) + 0.0030965 Chloride + 0.010648 cardiolipin (tetraoctadecanoyl, n-C18:0) + 0.010648 cardiolipin (14-methyl-hexadecanoyl, anteiso-C17) + 0.010648 cardiolipin (15-methyl-hexadecanoyl, iso-C17) + 0.0030965 Coenzyme A + 0.0030965 Co2+ + 0.084104 CTP + 0.0030965 Cu2+ + 0.076146 L-cysteine + 0.010873 dATP + 0.021163 dCTP + 0.021163 dGTP + DNA replication + 0.010873 dTTP + 0.0030965 Flavin adenine dinucleotide oxidized + 0.0030965 Fe2+ + 0.0030965 Fe3+ + 0.21909 L-glutamine + 0.21909 L-glutamate + 0.50987 Glycine + 0.001806 glycerol teichoic acid (n=45), linked, unsubstituted + 0.001806 glycerol teichoic acid (n=45), linked, D-ala substituted + 0.001806 glycerol teichoic acid (n=45), linked, glucose substituted + 0.0030965 Reduced glutathione + 0.13541 GTP + 35.5403 Water + 0.079264 L-histidine + 0.2418 L-isoleucine + 0.0030965 potassium + 0.37539 L-leucine + 0.28544 L-lysine + 0.1278 L-methionine + 0.0030965 magnesium + 0.0030965 Mn2+ + 0.0030965 Menaquinone 8 + 0.0030965 Nicotinamide adenine dinucleotide + 0.0030965 Nicotinamide adenine dinucleotide phosphate + 0.010648 phosphatidylethanolamine (dioctadecanoyl, n-C18:0) + 0.010648 Phosphatidylethanolamine (14-methyl-hexadecanoyl, anteiso-C17) + 0.010648 Phosphatidylethanolamine (15-methyl-hexadecanoyl, iso-C17) + 0.010648 Phosphatidylglycerol (dioctadecanoyl, n-C18:0) + 0.010648 Phosphatidylglycerol (14-methyl-hexadecanoyl, anteiso-C17) + 0.010648 Phosphatidylglycerol (15-methyl-hexadecanoyl, iso-C17) + 0.15452 L-phenylalanine + 0.0030965 Protoheme + 0.18435 L-proline + Protein biosynthesis + 0.0030965 Putrescine + 0.0030965 Pyridoxal 5-phosphate + 0.0030965 Ubiquinone-8 + 0.0030965 Riboflavin + RNA transcription + 0.17946 L-serine + 0.0030965 Siroheme + 0.0030965 sulfate + 0.0030965 Spermidine + 0.001885 minor teichoic acid (acetylgalactosamine glucose phosphate, n=30) + 0.0030965 5,6,7,8-Tetrahydrofolate + 0.0030965 Thiamine diphosphate + 0.21107 L-threonine + 0.047202 L-tryptophan + 0.12068 L-tyrosine + 0.025011 Undecaprenyl diphosphate + 0.001806 UDP-D-glucuronate + 0.090832 UTP + 0.35223 L-valine + 0.0030965 Zinc => 0.025011 Peptidoglycan polymer (n-1 subunits) + 40 ADP + 0.0030965 apoprotein + Produced biomass + 0.0030965 Cobinamide + 0.0030965 5,6-Dimethylbenzimidazole + 40 proton + 39.9969 hydrogenphosphate + 0.48459 Diphosphate